One subsystem of EMBL GEMs Bacillus alkalitelluris 10368, a genome-scale metabolic model of Bacillus alkalitelluris 10368: 8 reactions and 6 genes.
The model file names no subsystems; reactions are grouped by the subsystem or pathway that their identifiers have in BiGG, VMH, KEGG or MetaCyc, so a group may be only a fragment of its pathway.

- Acetate + ATP <-> Acetyl phosphate + ADP in the cytosol. Acetate kinase (EC 2.7.2.15), encoded by WP_088076213.1.
- Acetyl-CoA + Phosphate <-> Acetyl phosphate + CoA in the cytosol. Phosphotransacetylase (EC 2.3.1.8), encoded by WP_088077120.1.
- Acetate + ATP + CoA -> Acetyl-CoA + AMP + Diphosphate in the cytosol. Acetyl-CoA synthetase (EC 6.2.1.1), encoded by WP_088075909.1.
- Acetaldehyde + CoA + NAD+ <-> Acetyl-CoA + H+ + NADH in the cytosol. Acetaldehyde dehydrogenase (acetylating) (EC 1.2.1.10), encoded by WP_088075246.1.
- Acetol + H+ + NADPH -> (S)-Propane-1,2-diol + NADP+ in the cytosol. Aldose reductase (acetol), no gene assigned.
- CoA + Pyruvate -> Acetyl-CoA + Formate in the cytosol. Pyruvate formate lyase (EC 2.3.1.54), encoded by WP_088073589.1.
- Acetaldehyde + H+ + NADH -> Ethanol + NAD+ in the cytosol. Alcohol dehydrogenase  reverse rxn  acetaldehyde   ethanol (EC 1.1.1.71), encoded by WP_088073890.1.
- Ethanol + NAD+ <-> Acetaldehyde + H+ + NADH in the cytosol. Alcohol dehydrogenase (ethanol) (EC 1.1.1.71), encoded by WP_088073890.1.

Subsystem: Pyruvate metabolism